Thyroid hormone signaling pathway - Rhinolophus ferrumequinum (greater horseshoe bat)
KEGG pathway rfq04919
Organism: Rhinolophus ferrumequinum (greater horseshoe bat) (Eukaryotes > Animals > Mammals > Chiroptera)
Genes are placed on KEGG's reference pathway by orthology. The organism may not use every step.
Class: Organismal Systems > Endocrine system

[Interactions and regulation (reference wiring, genes placed by orthology)]
* Triiodothyronine activates the complex of ITGB3 + ITGAV.
* The complex of ITGB3 + ITGAV indirectly activates PLCB1 group (PLCB1, PLCB4, PLCB2, PLCB3, PLCD3, PLCD4, PLCD1, PLCE1, PLCG1, PLCG2, PLCZ1) and HRAS group (HRAS, KRAS, NRAS, 117013636 [HRAS]).
* HRAS group activates RAF1.
* RAF1 activates MAP2K1/MAP2K2 by phosphorylation.
* MAP2K1/MAP2K2 activates MAPK1 by phosphorylation.
* MAPK1 activates STAT1, TP53, ESR1 and THRB by phosphorylation.
* MAPK1 activates ATP1A1 group (ATP1A1, ATP1A3, ATP1B2, ATP1B1, ATP1B4, ATP1B3, FXYD2, 117014362 [ATP1A]).
* PLCB1 group activates D-myo-Inositol 1,4,5-trisphosphate and Diacylglycerol.
* Diacylglycerol activates PRKCA/PRKCB/PRKCG.
* PRKCA/PRKCB/PRKCG indirectly activates MAPK1.
* PRKCA/PRKCB/PRKCG activates SLC9A1 by phosphorylation.
* 3',5'-Cyclic AMP activates PRKACB/PRKACA.
* PRKACB/PRKACA activates MAP2K1/MAP2K2.
* The complex of NCOR1 + SIN3A + HDAC2/HDAC1/HDAC3 binds the complex of THRA/THRB + RXRA/RXRB/RXRG.
* Triiodothyronine binds THRA/THRB.
* Thyroxine activates the complex of ITGB3 + ITGAV.
* Calcium cation activates PRKCA/PRKCB/PRKCG.
* The complex of KAT2A/KAT2B + NCOA1/NCOA2/NCOA3 + CREBBP/EP300 binds the complex of THRA/THRB + RXRA/RXRB/RXRG.
* The complex of MED4 group (MED4, MED12L, MED12, MED13, MED13L, MED14, MED16, MED17, MED24, MED27, MED30) + MED1 + MED4 group binds the complex of THRA/THRB + RXRA/RXRB/RXRG.
* Triiodothyronine activates the complex of ITGB3 + ITGAV.
* The complex of ITGB3 + ITGAV activates SRC.
* SRC activates PIK3CD group (PIK3CD, PIK3CA, PIK3CB, PIK3R1, PIK3R3, PIK3R2) by phosphorylation.
* PIK3CD group indirectly activates ATP1A1 group.
* PIK3CD group activates Phosphatidylinositol-3,4,5-trisphosphate.
* PIK3CD group activates THRA.
* PIK3CD group indirectly induces expression of RCAN2 and HIF1A.
* Phosphatidylinositol-3,4,5-trisphosphate activates AKT3/AKT1/AKT2.
* AKT3/AKT1/AKT2 activates MDM2/117033422 [MDM2], TBC1D4 and PFKFB2 by phosphorylation.
* AKT3/AKT1/AKT2 inhibits GSK3B, TSC2, BAD, FOXO1 and CASP9 by phosphorylation.
* TSC2 inhibits RHEB.
* RHEB activates MTOR.
* GSK3B inhibits CTNNB1 by phosphorylation.
* MDM2/117033422 [MDM2] inhibits TP53.
* HIF1A induces expression of SLC2A1 and PFKP/PFKM/PFKL.
* THRB induces expression of CCND1, GATA4, RCAN1, HIF1A, MYC, MYH6/MYH7, ATP2A3/ATP2A2/ATP2A1, PLN, WNT4 and CTNNB1.
* Triiodothyronine binds THRB and THRA.
* THRB activates PIK3CD group.
* PDPK1 activates AKT3/AKT1/AKT2.
* THRA induces expression of MYH6/MYH7, ATP2A3/ATP2A2/ATP2A1, PLN, WNT4, CTNNB1, NOTCH1 group (NOTCH1, NOTCH2, NOTCH3, NOTCH4) and BMP4.
* Thyroxine binds THRA.
* THRA activates ACTG1/ACTB.

[Genes]
* WNT4 (117027735): protein Wnt-4 isoform X1 [K00408]
* PFKP (117019931): ATP-dependent 6-phosphofructokinase, platelet type isoform X1 [K00850; EC 2.7.1.11]
* PFKM (117028543): ATP-dependent 6-phosphofructokinase, muscle type [K00850; EC 2.7.1.11]
* PFKL (117037858): ATP-dependent 6-phosphofructokinase, liver type [K00850; EC 2.7.1.11]
* PIK3CD (117027443): phosphatidylinositol 4,5-bisphosphate 3-kinase catalytic subunit delta isoform isoform X1 [K00922; EC 2.7.1.153]
* PIK3CA (117035064): phosphatidylinositol 4,5-bisphosphate 3-kinase catalytic subunit alpha isoform [K00922; EC 2.7.1.153]
* PIK3CB (117037029): phosphatidylinositol 4,5-bisphosphate 3-kinase catalytic subunit beta isoform [K00922; EC 2.7.1.153]
* PLCG1 (117015909): 1-phosphatidylinositol 4,5-bisphosphate phosphodiesterase gamma-1 isoform X1 [K01116; EC 3.1.4.11]
* FXYD2 (117030253): sodium/potassium-transporting ATPase subunit gamma-like isoform X1 [K01538]
* ATP1A1 (117014324): sodium/potassium-transporting ATPase subunit alpha-1 [K01539; EC 7.2.2.13]
* 117014362: sodium/potassium-transporting ATPase subunit alpha-2 isoform X1 [K01539; EC 7.2.2.13]
* ATP1A3 (117035060): sodium/potassium-transporting ATPase subunit alpha-3 [K01539; EC 7.2.2.13]
* ATP1B2 (117013437): sodium/potassium-transporting ATPase subunit beta-2 [K01540]
* ATP1B1 (117015117): sodium/potassium-transporting ATPase subunit beta-1 [K01540]
* ATP1B4 (117035942): protein ATP1B4 [K01540]
* ATP1B3 (117037170): sodium/potassium-transporting ATPase subunit beta-3 [K01540]
* DIO1 (117027433): type I iodothyronine deiodinase [K01562; EC 1.21.99.4]
* CTNNB1 (117036790): catenin beta-1 [K02105]
* BAD (117030073): bcl2-associated agonist of cell death [K02158]
* NOTCH1 (117031936): neurogenic locus notch homolog protein 1 [K02599]
* PIK3R1 (117024531): phosphatidylinositol 3-kinase regulatory subunit alpha isoform X1 [K02649]
* PIK3R3 (117027160): phosphoinositide-3-kinase regulatory subunit alpha/beta/delta [K02649]
* PIK3R2 (117038261): phosphatidylinositol 3-kinase regulatory subunit beta isoform X1 [K02649]
* PRKCA (117012818): protein kinase C alpha type isoform X1 [K02677; EC 2.7.11.13]
* 117013636: GTPase HRas-like [K02833]
* HRAS (117029835): LOW QUALITY PROTEIN: GTPase HRas [K02833]
* GSK3B (117033539): glycogen synthase kinase-3 beta isoform X1 [K03083; EC 2.7.11.26]
* PRKACB (117027001): cAMP-dependent protein kinase catalytic subunit beta isoform X1 [K04345; EC 2.7.11.11]
* PRKACA (117037860): cAMP-dependent protein kinase catalytic subunit alpha [K04345; EC 2.7.11.11]
* RAF1 (117037259): RAF proto-oncogene serine/threonine-protein kinase isoform X1 [K04366; EC 2.7.11.1]
* MAP2K1 (117022968): dual specificity mitogen-activated protein kinase kinase 1 [K04368; EC 2.7.12.2]
* MAP2K2 (117037633): dual specificity mitogen-activated protein kinase kinase 2 [K04369; EC 2.7.12.2]
* MAPK1 (117017296): mitogen-activated protein kinase 1 [K04371; EC 2.7.11.24]
* MYC (117034063): myc proto-oncogene protein [K04377]
* CASP9 (117027311): caspase-9 isoform X1 [K04399; EC 3.4.22.62]
* TP53 (117013763): cellular tumor antigen p53 [K04451]
* AKT3 (117018458): RAC-gamma serine/threonine-protein kinase isoform X1 [K04456; EC 2.7.11.1]
* AKT1 (117023560): RAC-alpha serine/threonine-protein kinase isoform X1 [K04456; EC 2.7.11.1]
* AKT2 (117035083): RAC-beta serine/threonine-protein kinase [K04456; EC 2.7.11.1]
* CREBBP (117019455): CREB-binding protein isoform X1 [K04498; EC 2.3.1.48]
* EP300 (117028155): histone acetyltransferase p300 [K04498; EC 2.3.1.48]
* CCND1 (117030194): G1/S-specific cyclin-D1 [K04503]
* NCOR1 (117013482): nuclear receptor corepressor 1 isoform X1 [K04650]
* BMP4 (117024157): bone morphogenetic protein 4 [K04662]
* THRA (117013193): thyroid hormone receptor alpha [K05547]
* ACTG1 (117013189): actin, cytoplasmic 2 [K05692]
* ACTB (117016810): actin, cytoplasmic 1 [K05692]
* SRC (117015911): proto-oncogene tyrosine-protein kinase Src isoform X1 [K05704; EC 2.7.10.2]
* SLC9A1 (117026708): sodium/hydrogen exchanger 1 [K05742]
* PLN (117020477): cardiac phospholamban [K05852]
* ATP2A3 (117013297): sarcoplasmic/endoplasmic reticulum calcium ATPase 3 isoform X1 [K05853; EC 7.2.2.10]
* ATP2A2 (117017773): sarcoplasmic/endoplasmic reticulum calcium ATPase 2 [K05853; EC 7.2.2.10]
* ATP2A1 (117019508): sarcoplasmic/endoplasmic reticulum calcium ATPase 1 isoform X1 [K05853; EC 7.2.2.10]
* PLCD3 (117013696): 1-phosphatidylinositol 4,5-bisphosphate phosphodiesterase delta-3 [K05857; EC 3.1.4.11]
* PLCD4 (117025747): LOW QUALITY PROTEIN: 1-phosphatidylinositol 4,5-bisphosphate phosphodiesterase delta-4 [K05857; EC 3.1.4.11]
* PLCD1 (117037324): 1-phosphatidylinositol 4,5-bisphosphate phosphodiesterase delta-1 isoform X1 [K05857; EC 3.1.4.11]
* PLCB1 (117015870): 1-phosphatidylinositol 4,5-bisphosphate phosphodiesterase beta-1 isoform X1 [K05858; EC 3.1.4.11]
* PLCB4 (117015942): 1-phosphatidylinositol 4,5-bisphosphate phosphodiesterase beta-4 isoform X1 [K05858; EC 3.1.4.11]
* PLCB2 (117024110): 1-phosphatidylinositol 4,5-bisphosphate phosphodiesterase beta-2 [K05858; EC 3.1.4.11]
* PLCB3 (117030619): 1-phosphatidylinositol 4,5-bisphosphate phosphodiesterase beta-3 [K05858; EC 3.1.4.11]
* PLCG2 (117034806): 1-phosphatidylinositol 4,5-bisphosphate phosphodiesterase gamma-2 [K05859; EC 3.1.4.11]
* PLCE1 (117036083): 1-phosphatidylinositol 4,5-bisphosphate phosphodiesterase epsilon-1 isoform X1 [K05860; EC 3.1.4.11]
* PLCZ1 (117029289): 1-phosphatidylinositol 4,5-bisphosphate phosphodiesterase zeta-1 [K05861; EC 3.1.4.11]
* KAT2A (117013110): histone acetyltransferase KAT2A isoform X1 [K06062; EC 2.3.1.48]
* KAT2B (117036954): histone acetyltransferase KAT2B [K06062; EC 2.3.1.48]
* HDAC2 (117020431): histone deacetylase 2 [K06067; EC 3.5.1.98]
* HDAC1 (117027584): histone deacetylase 1 [K06067; EC 3.5.1.98]
* PDPK1 (117019434): 3-phosphoinositide-dependent protein kinase 1 isoform X1 [K06276; EC 2.7.11.1]
* ITGAV (117025896): integrin alpha-V isoform X1 [K06487]
* ITGB3 (117013435): integrin beta-3 [K06493]
* MDM2 (117029053): E3 ubiquitin-protein ligase Mdm2 [K06643; EC 2.3.2.27]
* 117033422: E3 ubiquitin-protein ligase Mdm2 [K06643; EC 2.3.2.27]
* FOXO1 (117021378): forkhead box protein O1 [K07201]
* MTOR (117026614): serine/threonine-protein kinase mTOR [K07203; EC 2.7.11.1]
* TSC2 (117019487): tuberin isoform X1 [K07207]
* RHEB (117018188): GTP-binding protein Rheb [K07208]
* SLC2A1 (117027370): solute carrier family 2, facilitated glucose transporter member 1 [K07299]
* DIO3 (117022864): thyroxine 5-deiodinase [K07754; EC 1.21.99.3]
* KRAS (117028978): GTPase KRas isoform X1 [K07827]
* NRAS (117014672): GTPase NRas [K07828]
* SLC16A10 (117020417): MFS transporter, MCT family, solute carrier family 16 (monocarboxylic acid transporters), member 10 [K08187]
* SLC16A2 (117028484): MFS transporter, MCT family, solute carrier family 16 (monocarboxylic acid transporters), member 2 [K08231]
* HIF1A (117023595): hypoxia-inducible factor 1-alpha [K08268]
* THRB (117036838): thyroid hormone receptor beta isoform X1 [K08362]
* RXRA (117031706): retinoic acid receptor RXR-alpha [K08524]
* RXRB (117018499): retinoid X receptor beta [K08525]
* RXRG (117014490): retinoid X receptor gamma [K08526]
* ESR1 (117020528): estrogen receptor [K08550]
* SLCO1C1 (117029445): solute carrier organic anion transporter family, member 1C [K08747]
* NCOA1 (117032776): nuclear receptor coactivator 1 isoform X1 [K09101; EC 2.3.1.48]
* GATA4 (117038230): GATA-binding protein 4 [K09183]
* STAT1 (117025725): signal transducer and activator of transcription 1-alpha/beta [K11220]
* NCOA2 (117033603): nuclear receptor coactivator 2 isoform X1 [K11255]
* NCOA3 (117016261): nuclear receptor coactivator 3 isoform X1 [K11256; EC 2.3.1.48]
* HDAC3 (117016952): LOW QUALITY PROTEIN: histone deacetylase 3 [K11404; EC 3.5.1.98]
* SIN3A (117023341): paired amphipathic helix protein Sin3a [K11644]
* MED17 (117031006): mediator of RNA polymerase II transcription subunit 17 [K15133]
* MED30 (117033596): mediator of RNA polymerase II transcription subunit 30 [K15143]
* MED1 (117013122): mediator of RNA polymerase II transcription subunit 1 [K15144]
* MED4 (117021688): mediator of RNA polymerase II transcription subunit 4 [K15146]
* MED14 (117029756): mediator of RNA polymerase II transcription subunit 14 [K15156]
* MED16 (117038100): mediator of RNA polymerase II transcription subunit 16 [K15159]
* MED12L (117012215): mediator of RNA polymerase II transcription subunit 12 [K15162]
* MED12 (117023604): mediator of RNA polymerase II transcription subunit 12 [K15162]
* MED13 (117012956): mediator of RNA polymerase II transcription subunit 13 [K15164]
* MED13L (117017311): mediator of RNA polymerase II transcription subunit 13 [K15164]
* MED24 (117013191): mediator of RNA polymerase II transcription subunit 24 [K15167]
* MED27 (117032360): mediator of RNA polymerase II transcription subunit 27 [K15170]
* MYH6 (117022948): myosin-6 [K17751]
* MYH7 (117022949): myosin-7 [K17751]
* RCAN1 (117037540): calcipressin-1 [K17901]
* TBC1D4 (117021118): TBC1 domain family member 4 [K17902]
* RCAN2 (117020210): calcipressin-2 [K17903]
* DIO2 (117023789): type II iodothyronine deiodinase isoform X1 [K17904; EC 1.21.99.4]
* PFKFB2 (117014356): 6-phosphofructo-2-kinase/fructose-2, 6-bisphosphatase 2 isoform X1 [K19029; EC 2.7.1.105, 3.1.3.46]
* PRKCB (117019414): protein kinase C beta type isoform X1 [K19662; EC 2.7.11.13]
* PRKCG (117035150): protein kinase C gamma type [K19663; EC 2.7.11.13]
* NOTCH2 (117014380): neurogenic locus notch homolog protein 2 [K20994]
* NOTCH3 (117038037): LOW QUALITY PROTEIN: neurogenic locus notch homolog protein 3 [K20995]
* NOTCH4 (117020739): neurogenic locus notch homolog protein 4 isoform X1 [K20996]
